MapMan bin: Polyamine metabolism > spermidine biosynthesis > spermine synthase
Species: Spirodela polyrhiza
Database: MapMan bin assignment (MapMan store resource 545)
Identifier: 8.2.3
Parent bin: Polyamine metabolism > spermidine biosynthesis

Genes assigned to this bin (1):
- spipo26g0016400
